Organism: Salibacterium salarium. Proteins placed by automatic annotation (unreviewed entries).

Sub-pathway: betaine aldehyde from choline (cytochrome c reductase route)
Step 1 of 1: choline dehydrogenase (EC 1.1.99.1). Genes: betA (D7Z54_24605, A0A3R9PHC1), betA (D7Z54_19260, A0A3R9QJF3)
  choline + A = betaine aldehyde + AH2 [RHEA:17433]

Pathway: betaine biosynthesis via choline pathway (amine and polyamine biosynthesis) in Salibacterium salarium.
